# Taste transduction - Lutra lutra (Eurasian river otter)
KEGG pathway llv04742
Organism: Lutra lutra (Eurasian river otter) (Eukaryotes > Animals > Mammals > Carnivora)
Genes are placed on KEGG's reference pathway by orthology. The organism may not use every step.
Class: Organismal Systems > Sensory system

## Interactions and regulation (reference wiring, genes placed by orthology)
- Key: -> activation, -| inhibition, => induced expression, =| repressed expression, --- binding, -+- dissociation, ..> indirect effect, -/- lost interaction, ... state change.
- Saccharin sodium anhydrous/Acesulfame potassium (NF)/Cyclamate -> the complex of TAS1R3 + TAS1R2
- the complex of TAS1R3 + TAS1R2 -> GNAT3/GNB3/GNG13
- GNAT3/GNB3/GNG13 -> PLCB2 group (PLCB2, PLCB1, PLCB4, PLCB3); PDE1C/PDE1A/PDE1B
- PLCB2 group -> D-myo-Inositol 1,4,5-trisphosphate
- D-myo-Inositol 1,4,5-trisphosphate -> ITPR3
- Sucrose/D-Fructose/D-Glucose -> the complex of TAS1R3 + TAS1R2
- D-Phenylalanine/D-Alanine/D-Serine -> the complex of TAS1R3 + TAS1R2
- ADCY4/ADCY6/ADCY8 -> 3',5'-Cyclic AMP
- 3',5'-Cyclic AMP -> PRKACA/PRKACB
- TAS1R2 --- TAS1R3
- Calcium cation -> TRPM5
- SCN2A/125095498 [SCN3A] -> CALHM1
- GMP -> GRM1/GRM4; TAS1R3
- TAS1R3 -> GNAT3/GNB3/GNG13
- IMP -> GRM1/GRM4; TAS1R3
- L-Glutamate -> GRM1/GRM4; TAS1R3
- Acetylcholine -> CHRM3
- CHRM3 -> CALHM1 (indirect effect)
- ATP -> P2RX2; P2RX3; P2RY1; P2RY4
- Hydrochloric acid -> PKD2L1
- Citrate -> PKD2L1
- (S)-Malate -> PKD2L1
- 4-Aminobutanoate -> GABBR2/GABBR1; GABRA2/GABRA1/GABRA5
- Serotonin -> HTR1E
- Serotonin -> 125101118 [HTR3] (binding/association)

## Genes
- ENTPD2 (125083762): adenosinetriphosphatase [K01509; EC 3.6.1.-]
- CHRM3 (125085095): muscarinic acetylcholine receptor M3 [K04131]
- HTR1E (125102498): 5-hydroxytryptamine receptor 1E [K04153]
- P2RY1 (125099039): P2Y purinoceptor 1 [K04270]
- P2RY4 (125091967): P2Y purinoceptor 4 [K04271]
- CACNA1A (125083811): voltage-dependent calcium channel P/Q type alpha-1A [K04344]
- PRKACA (125083608): cAMP-dependent protein kinase catalytic subunit alpha isoform X1 [K04345; EC 2.7.11.11]
- PRKACB (125097539): cAMP-dependent protein kinase catalytic subunit beta isoform X1 [K04345; EC 2.7.11.11]
- GNG13 (125090746): guanine nucleotide-binding protein G(I)/G(S)/G(O) subunit gamma-13 [K04547]
- GRM1 (125103220): metabotropic glutamate receptor 1 isoform X1 [K04603]
- GRM4 (125103170): metabotropic glutamate receptor 4 [K04607]
- GABBR2 (125083887): gamma-aminobutyric acid type B receptor [K04615]
- GABBR1 (125102131): gamma-aminobutyric acid type B receptor [K04615]
- TAS1R2 (125096713): taste receptor type 1 member 2 [K04625]
- TAS1R3 (125097043): taste receptor type 1 member 3 [K04626]
- 125101118: 5-hydroxytryptamine receptor 3E-like [K04819]
- SCNN1A (125107757): amiloride-sensitive sodium channel subunit alpha [K04824]
- SCNN1B (125090464): amiloride-sensitive sodium channel subunit beta [K04825]
- SCNN1G (125091087): amiloride-sensitive sodium channel subunit gamma [K04827]
- ASIC2 (125088012): acid-sensing ion channel 2 [K04828]
- SCN2A (125095497): voltage-gated sodium channel type II alpha [K04834]
- 125095498: voltage-gated sodium channel type III alpha [K04836]
- CACNA1C (125107204): voltage-dependent calcium channel L type alpha-1C [K04850]
- KCNK5 (125102225): potassium channel subfamily K member 5 isoform X1 [K04916]
- HCN4 (125105645): hyperpolarization activated cyclic nucleotide-gated potassium channel 4 [K04957]
- ITPR3 (125103123): inositol 1,4,5-trisphosphate receptor type 3 isoform X1 [K04960]
- TRPM5 (125110286): transient receptor potential cation channel subfamily M member 5 [K04980]
- PKD2L1 (125085247): polycystin 2L1 [K04990]
- GABRA2 (125093690): gamma-aminobutyric acid receptor subunit alpha-2 isoform X1 [K05175]
- GABRA1 (125100736): gamma-aminobutyric acid receptor subunit alpha-1 [K05175]
- GABRA5 (125105607): gamma-aminobutyric acid receptor subunit alpha-5 [K05175]
- P2RX2 (125082130): P2X purinoceptor 2 [K05216]
- P2RX3 (125080042): P2X purinoceptor 3 [K05217]
- PLCB2 (125105190): 1-phosphatidylinositol 4,5-bisphosphate phosphodiesterase beta-2 isoform X1 [K05858; EC 3.1.4.11]
- PLCB1 (125108695): LOW QUALITY PROTEIN: 1-phosphatidylinositol 4,5-bisphosphate phosphodiesterase beta-1-like [K05858; EC 3.1.4.11]
- PLCB4 (125108926): 1-phosphatidylinositol 4,5-bisphosphate phosphodiesterase beta-4 isoform X1 [K05858; EC 3.1.4.11]
- PLCB3 (125110237): 1-phosphatidylinositol 4,5-bisphosphate phosphodiesterase beta-3 [K05858; EC 3.1.4.11]
- GNB3 (125106051): guanine nucleotide-binding protein G(I)/G(S)/G(T) subunit beta-3 [K07825]
- ADCY4 (125104720): adenylate cyclase type 4 isoform X1 [K08044; EC 4.6.1.1]
- ADCY6 (125106490): adenylate cyclase type 6 [K08046; EC 4.6.1.1]
- ADCY8 (125098951): adenylate cyclase type 8 isoform X1 [K08048; EC 4.6.1.1]
- 125081455: taste receptor type 2 member 7-like [K08474]
- TAS2R9 (125107869): taste receptor type 2 member 9-like [K08474]
- TAS2R10 (125107870): LOW QUALITY PROTEIN: taste receptor type 2 member 10-like [K08474]
- PDE1C (125080751): calcium/calmodulin-dependent 3',5'-cyclic nucleotide phosphodiesterase 1C isoform X1 [K13755; EC 3.1.4.17]
- PDE1A (125095824): calcium/calmodulin-dependent 3',5'-cyclic nucleotide phosphodiesterase 1A isoform X1 [K13755; EC 3.1.4.17]
- PDE1B (125107074): calcium/calmodulin-dependent 3',5'-cyclic nucleotide phosphodiesterase 1B isoform X1 [K13755; EC 3.1.4.17]
- GNAT3 (125081464): guanine nucleotide-binding protein G(t) subunit alpha 3 [K19729]
- CALHM1 (125084248): calcium homeostasis modulator protein 1 [K19738]
